Organism: Callithrix jacchus

Ligands in cell-cell communication lists:
- EFNA1: listed by ConnectomeDB2025; inferred from the human pair; PMID 11146556, 14692877, 15777695, 22568954, 32170114
- EFNA2: listed by ConnectomeDB2025; inferred from the human pair; PMID 15777695, 22568954, 8755474
- EFNA3: listed by ConnectomeDB2025; inferred from the human pair; PMID 12907451, 15777695, 22568954
- EFNA4: listed by ConnectomeDB2025; inferred from the human pair; PMID 10607706, 15777695, 22568954, 34484860
- EFNA5: listed by ConnectomeDB2025; inferred from the human pair; PMID 15777695, 22568954
- EPHB6: listed by ConnectomeDB2025; inferred from the human pair; PMID 21737611

Receptor: EPHA2